A KEGG organism pathway
Organism: Pseudomonas fortuita (Prokaryotes > Bacteria > other Gammaproteobacteria > Pseudomonas)
The steps and any description are KEGG's general ones. This genome's genes are matched to them by orthology.

Reactions:
* L-Tyrosine <=> 3-(4-Hydroxyphenyl)pyruvate. L-Tyrosine + 2-Oxoglutarate <=> 3-(4-Hydroxyphenyl)pyruvate + L-Glutamate (R00734, EC 2.6.1.1, 2.6.1.57, 2.6.1.9). Catalysed by aspartate aminotransferase: OZ911_17190; histidinol-phosphate aminotransferase: hisC (OZ911_04770), OZ911_20120; aromatic-amino-acid transaminase: OZ911_07325, OZ911_16125.
* Prephenate => 3-(4-Hydroxyphenyl)pyruvate. Prephenate + NAD+ <=> 3-(4-Hydroxyphenyl)pyruvate + CO2 + NADH + H+ (R01728, EC 1.3.1.12). Catalysed by cyclohexadieny/prephenate dehydrogenase / 3-phosphoshikimate 1-carboxyvinyltransferase: OZ911_06435.

Name of this pathway: Novobiocin biosynthesis - Pseudomonas fortuita
KEGG pathway pfou00401
Class: Metabolism > Biosynthesis of other secondary metabolites
